Thiamine diphosphate biosynthesis in Flavobacterium amnicola

Class: Cofactor biosynthesis. Proteins placed by automatic annotation (unreviewed entries).

Sub-pathway: thiamine diphosphate from thiamine phosphate
Step 1 of 1: thiamine-phosphate kinase (EC 2.7.4.16). Genes: thiL (EQG63_04385, A0A4Q1K5J9)
  thiamine phosphate + ATP = thiamine diphosphate + ADP [RHEA:15913]
